Organism: Salvia hispanica

Inferred computationally, by protein orthology, from the curated rice pathway; names of forms and residue numbers follow that pathway's proteins.

Steps (the source gives no order; links and order are inferred where one step's product is used by another):

Step 1: Formation of Hd3a:14-3-3protein heterotetramer
2 g14552 + 2 Homologues of Hd3a -> Hd3a:GF14C heterotetramer
Takes place in: cytosol
Where:
  Homologues of Hd3a = any of g47342, g24835
  Hd3a:GF14C heterotetramer = complex of 2 g14552, 2 Homologues of Hd3a
Leads to: step 2

Step 2: Translocation of Hd3a:14-3-3 protein heterotetramer
Hd3a:GF14C heterotetramer -> Hd3a:GF14C heterotetramer
Takes place in: cytosol

Step 3: Formation of MADS14:MADS15 heterodimer
2 Homologues of MADS15 -> MADS14:MADS15 heterodimer
Takes place in: nucleoplasm
Where:
  Homologues of MADS15 = any of g18711, g42803, g38834
  MADS14:MADS15 heterodimer = complex of 2 Homologues of MADS15

Members (6): g14552, g18711, g24835, g38834, g42803, g47342

Name of the pathway: Flower development
Plant Reactome R-SHI-9609102; GO: flower development (GO:0009908)

Parent pathway: Reproductive structure development